A KEGG organism pathway
Organism: Apodemus sylvaticus (European woodmouse) (Eukaryotes > Animals > Mammals > Rodents)
Derived from the reference map by orthology, which does not show that the pathway is active here.

## Interactions and regulation (reference wiring, genes placed by orthology)
Key: -> activation, -| inhibition, => induced expression, =| repressed expression, --- binding, -+- dissociation, ..> indirect effect, -/- lost interaction, ... state change.
Pdgfra -> Pik3cd group (Pik3cd, Pik3ca, Pik3cb, Pik3r1, Pik3r2, Pik3r3); Grb2
Grb2 -> Sos2/Sos1
Sos2/Sos1 -> Hras group (Hras, Kras, Nras, 127681645 [NRAS])
Hras group -> Raf1
Raf1 -> Map2k1/Map2k2 (phosphorylation)
Map2k1/Map2k2 -> Mapk1/Mapk3 (phosphorylation)
Mapk1/Mapk3 -> Elk1; Sp1
Pik3cd group -> Phosphatidylinositol-3,4,5-trisphosphate
Phosphatidylinositol-3,4,5-trisphosphate -> Akt2/Akt1/Akt3
Akt2/Akt1/Akt3 -> Ikbkg/Chuk/Ikbkb (phosphorylation)
Akt2/Akt1/Akt3 -| the complex of Tsc2 + Tsc1
the complex of Tsc2 + Tsc1 -| Rheb
Rheb -> Mtor
Mtor -| Eif4ebp1 (phosphorylation)
Mtor -> Rps6kb2/Rps6kb1 (phosphorylation)
Ikbkg/Chuk/Ikbkb -> Nfkb1/Rela (indirect effect)
Egfr -> Grb2
Egfr -> Pik3cd group (indirect effect)
Tnf -> Tnfrsf1a
Tnfrsf1a -> the complex of Ripk1 + Tradd + Traf5 + Traf2
the complex of Ripk1 + Tradd + Traf5 + Traf2 -> Chuk/Ikbkb/Ikbkg
Chuk/Ikbkb/Ikbkg phosphorylates Nfkbia
Nfkbia -+- Nfkb1/Rela
Nfkb1/Rela => Ccl5
the complex of Itgav + Itgb3 -> Src
Src -> Rac1/Rac2/Rac3
Rac1/Rac2/Rac3 -| Rhoa/127678704 [RHOA]
Cgas -> Cyclic GMP-AMP
Tbk1 -> Irf3 (phosphorylation)
Irf3 => 127679955 [IFNA] group (127679955 [IFNA], 127679957 [IFNA], 127679960 [IFNA], 127679966 [IFNA], 127679976 [IFNA], 127680450 [IFNA]); Ifnb1
Il1b -> Il1r1
Il1r1 -> Chuk/Ikbkb/Ikbkg (indirect effect)
Gnb1 group (Gnb1, Gnb2, Gnb3, Gnb4, Gnb5, Gng2, Gng3, Gng4, Gng5, Gng7, Gng8, Gng10, Gng11, Gng14, Gng12, Gng13, Gngt1, Gngt2, 127686278 [GNG3], 127690213 [GNG4], 127684537 [GNG5], 127689520 [GNG5], 127694007 [GNG5], 127694204 [GNG5], 127696223 [GNG5]) -> Pik3cd group
Akt2/Akt1/Akt3 -> Chuk/Ikbkb/Ikbkg (phosphorylation)
Gna11/127689275 [GNAQ] -> Plcb2 group (Plcb2, Plcb1, Plcb4, Plcb3)
Plcb2 group -> D-myo-Inositol 1,4,5-trisphosphate; Diacylglycerol
D-myo-Inositol 1,4,5-trisphosphate -> Itpr1/Itpr2/Itpr3
Calcium cation -> Calml3 group (Calml3, Calm3, Calm1, Calm2, Calml4, 127665028 [CALM], 127674667 [CALM])
Calml3 group --- Ppp3ca group (Ppp3ca, Ppp3cb, Ppp3cc, Ppp3r2, Ppp3r1)
Ppp3ca group -> Nfatc1 group (Nfatc1, Nfatc2, Nfatc3, Nfatc4) (dephosphorylation)
Nfatc1 group => Ptgs2
Ptgs2 -> Prostaglandin E2 (indirect effect)
Prostaglandin E2 -> Ptger1 group (Ptger1, Ptger2, Ptger3, Ptger4)
Ptger1 group -> 127684725 [GNAS]/127686338 [GNAS]/127686341 [GNAS]; Gnai1 group (Gnai1, Gnai3, Gnai2, Gnao1); Gnb1 group
Pik3cd group -> Akt2/Akt1/Akt3 (indirect effect)
Akt2/Akt1/Akt3 -| Gsk3b
Gsk3b -| Ctnnb1
Ctnnb1 => Ccnd1; Myc
Gnai1 group -| Adcy1 group (Adcy1, Adcy2, Adcy3, Adcy4, Adcy5, Adcy6, Adcy7, Adcy8, Adcy9)
Adcy1 group -> Prkaca/Prkacb (indirect effect)
Prkaca/Prkacb -> Ctnnb1 (indirect effect)
127684725 [GNAS]/127686338 [GNAS]/127686341 [GNAS] -> Adcy1 group
Gna12/Gna13 -> Arhgef1/Arhgef11/Arhgef12
Arhgef1/Arhgef11/Arhgef12 -> Rhoa/127678704 [RHOA]
Rhoa/127678704 [RHOA] -> Rock1/Rock2
Rock1/Rock2 -> Ctnnb1
Il6r -> Jak1
Jak1 -> Stat3
Stat3 => Ccnd1; Ptgs2; Vegfa
Gnb1 group -> Plcb2 group
Gnb1 group -> Rhoa/127678704 [RHOA] (indirect effect)
Rhoa/127678704 [RHOA] -> Map2k6 (indirect effect)
Map2k6 -> Mapk12 group (Mapk12, Mapk11, Mapk14, Mapk13)
Mapk12 group -> Creb1 group (Creb1, Atf2, Atf4, Creb3l3, Creb3l2, Creb3, Creb3l4, Creb3l1, Creb5, Atf6b) (indirect effect)
Cxcl12 -> Cxcr4
Cxcr4 -> Gnb1 group
Prkaca/Prkacb -> Creb1 group
Calcium cation -> Prkca/Prkcb/Prkcg
Prkca/Prkcb/Prkcg -> Ptk2b (indirect effect)
Ptk2b -> the complex of Ptk2 + Crkl/Crk + Bcar1 + Pxn
Il10ra/Il10rb -> Jak1
the complex of Tap1/Tap2 + Tapbp --- the complex of Pdia3 + Calr/127681078 [CALR]
the complex of Pdia3 + Calr/127681078 [CALR] --- 127669409 [MHC1] group (127669409 [MHC1], 127669410 [MHC1], 127669414 [MHC1], 127669430 [MHC1], 127669431 [MHC1], 127669432 [MHC1], 127669619 [MHC1], 127669623 [MHC1], 127669625 [MHC1], 127669754 [MHC1], 127669755 [MHC1], 127669757 [MHC1], 127669759 [MHC1], 127669762 [MHC1], 127669763 [MHC1], 127669764 [MHC1], 127669766 [MHC1], 127669769 [MHC1], 127669770 [MHC1], 127669782 [MHC1], 127669794 [MHC1], 127670098 [MHC1], 127670100 [MHC1])
127669409 [MHC1] group --- B2m
127680940 [CDKN2A] -| Mdm2
Mdm2 -| Tp53
Tp53 => Cdkn1a
Cdkn1a -| the complex of Cdk4/Cdk6 + Ccnd1
the complex of Cdk4/Cdk6 + Ccnd1 phosphorylates Rb1
Rb1 -+- E2f1/E2f2/E2f3
Ccl5 -> 127688329 [CCR1] group (127688329 [CCR1], 127689565 [CCR1], 127688328 [CCR3], 127688326 [CCR5])
127680940 [CDKN2A] -| the complex of Cdk4/Cdk6 + Ccnd1
Tnfrsf1a --- Tradd
Tradd -> Fadd
Fadd -> Casp8
Casp8 -> Bid; Casp3
Bid -> Bax; Bak1
Bak1 -> 127684206 [CYC]
127684206 [CYC] -> Casp9
Casp9 -> Casp3
Bax -> 127684206 [CYC]
Faslg -> Fas
Fas -> Fadd

## Genes
Pik3cd (127681686): phosphatidylinositol-4,5-bisphosphate 3-kinase catalytic subunit alpha/beta/delta [K00922; EC 2.7.1.153]
Pik3ca (127683433): phosphatidylinositol-4,5-bisphosphate 3-kinase catalytic subunit alpha/beta/delta [K00922; EC 2.7.1.153]
Pik3cb (127689538): phosphatidylinositol-4,5-bisphosphate 3-kinase catalytic subunit alpha/beta/delta [K00922; EC 2.7.1.153]
Cdk4 (127670852): cyclin-dependent kinase 4 [K02089; EC 2.7.11.22]
Cdk6 (127678327): cyclin-dependent kinase 6 [K02091; EC 2.7.11.22]
Ctnnb1 (127688379): catenin beta 1 [K02105]
Bax (127669235): apoptosis regulator BAX [K02159]
Calml3 (127665027): (RefSeq) calmodulin-like protein 3 [K02183]
127665028: calmodulin-4 [K02183]
127674667: calmodulin-beta-like [K02183]
Calm3 (127676286): (RefSeq) calmodulin-3 [K02183]
Calm1 (127687034): (RefSeq) calmodulin-1 [K02183]
Calm2 (127687689): (RefSeq) calmodulin-2 [K02183]
Calml4 (127688935): (RefSeq) calmodulin-like protein 4 isoform X1 [K02183]
Casp3 (127668739): caspase 3 [K02187; EC 3.4.22.56]
Fadd (127693499): FAS-associated death domain protein [K02373]
Nfkb1 (127682655): nuclear factor NF-kappa-B p105 subunit [K02580]
Pik3r1 (127667050): phosphoinositide-3-kinase regulatory subunit alpha/beta/delta [K02649]
Pik3r2 (127668454): phosphoinositide-3-kinase regulatory subunit alpha/beta/delta [K02649]
Pik3r3 (127681120): phosphoinositide-3-kinase regulatory subunit alpha/beta/delta [K02649]
Prkca (127693343): classical protein kinase C alpha type [K02677; EC 2.7.11.13]
Hras (127694304): (RefSeq) GTPase HRas isoform X1 [K02833]
Ripk1 (127664693): receptor-interacting serine/threonine-protein kinase 1 [K02861; EC 2.7.11.1]
Gsk3b (127666198): (RefSeq) glycogen synthase kinase-3 beta isoform X1 [K03083; EC 2.7.11.26]
Sos2 (127687277): son of sevenless [K03099]
Sos1 (127687639): son of sevenless [K03099]
Tnf (127669947): tumor necrosis factor superfamily, member 2 [K03156]
Tnfrsf1a (127679225): tumor necrosis factor receptor superfamily member 1A [K03158]
Tradd (127671781): tumor necrosis factor receptor type 1-associated DEATH domain protein [K03171]
Traf2 (127685067): TNF receptor-associated factor 2 [K03173; EC 2.3.2.27]
127688329: C-C chemokine receptor type 1 [K04176]
127689565: C-C chemokine receptor 1-like protein 1 [K04176]
127688328: probable C-C chemokine receptor type 3 [K04178]
127688326: C-C chemokine receptor type 5 [K04180]
Cxcr4 (127697481): (RefSeq) C-X-C chemokine receptor type 4 isoform X1 [K04189]
Ptger1 (127671779): (RefSeq) prostaglandin E2 receptor EP1 subtype [K04258]
Ptger2 (127691702): (RefSeq) prostaglandin E2 receptor EP2 subtype isoform X1 [K04259]
Ptger3 (127682529): (RefSeq) prostaglandin E2 receptor EP3 subtype isoform X1 [K04260]
Ptger4 (127666840): (RefSeq) prostaglandin E2 receptor EP4 subtype [K04261]
Prkaca (127671704): (RefSeq) cAMP-dependent protein kinase catalytic subunit alpha [K04345; EC 2.7.11.11]
Prkacb (127682569): (RefSeq) cAMP-dependent protein kinase catalytic subunit beta isoform X1 [K04345; EC 2.7.11.11]
Gna12 (127673376): (RefSeq) guanine nucleotide-binding protein subunit alpha-12 [K04346]
Gng14 (127672173): (RefSeq) putative guanine nucleotide-binding protein G(I)/G(S)/G(O) subunit gamma-14 [K04347]
Gng12 (127678714): (RefSeq) guanine nucleotide-binding protein G(I)/G(S)/G(O) subunit gamma-12 [K04347]
Ppp3ca (127682654): serine/threonine-protein phosphatase 2B catalytic subunit [K04348; EC 3.1.3.16]
Ppp3cb (127690487): serine/threonine-protein phosphatase 2B catalytic subunit [K04348; EC 3.1.3.16]
Ppp3cc (127691337): serine/threonine-protein phosphatase 2B catalytic subunit [K04348; EC 3.1.3.16]
Egfr (127696026): (RefSeq) epidermal growth factor receptor [K04361; EC 2.7.10.1]
Pdgfra (127696005): platelet-derived growth factor receptor alpha [K04363; EC 2.7.10.1]
Grb2 (127695574): growth factor receptor-bound protein 2 [K04364]
Raf1 (127679072): RAF proto-oncogene serine/threonine-protein kinase [K04366; EC 2.7.11.1]
Map2k1 (127688925): mitogen-activated protein kinase kinase 1 [K04368; EC 2.7.12.2]
Map2k2 (127670680): mitogen-activated protein kinase kinase 2 [K04369; EC 2.7.12.2]
Mapk1 (127665757): (RefSeq) mitogen-activated protein kinase 1 [K04371; EC 2.7.11.24]
Mapk3 (127696363): (RefSeq) mitogen-activated protein kinase 3 [K04371; EC 2.7.11.24]
Atf4 (127667893): cyclic AMP-dependent transcription factor ATF-4 [K04374]
Elk1 (127675227): ETS domain-containing protein Elk-1 [K04375]
Myc (127667821): Myc proto-oncogene protein [K04377]
Il1r1 (127692658): interleukin 1 receptor type I [K04386]
Faslg (127697691): (RefSeq) tumor necrosis factor ligand superfamily member 6 [K04389]
Fas (127688405): tumor necrosis factor receptor superfamily member 6 [K04390]
Rac1 (127673107): (RefSeq) ras-related C3 botulinum toxin substrate 1 [K04392]
Casp8 (127692048): caspase 8 [K04398; EC 3.4.22.61]
Casp9 (127681580): caspase 9 [K04399; EC 3.4.22.62]
Map2k6 (127694765): mitogen-activated protein kinase kinase 6 [K04433; EC 2.7.12.2]
Crkl (127665589): C-crk adapter molecule crk [K04438]
Crk (127693706): C-crk adapter molecule crk [K04438]
Mapk12 (127667557): p38 MAP kinase [K04441; EC 2.7.11.24]
Mapk11 (127667558): p38 MAP kinase [K04441; EC 2.7.11.24]
Mapk14 (127669916): p38 MAP kinase [K04441; EC 2.7.11.24]
Mapk13 (127669983): p38 MAP kinase [K04441; EC 2.7.11.24]
Nfatc1 (127664017): nuclear factor of activated T-cells, cytoplasmic 1 [K04446]
Atf2 (127685475): cyclic AMP-dependent transcription factor ATF-2 [K04450]
Tp53 (127694234): (RefSeq) cellular tumor antigen p53 isoform X1 [K04451]
Akt2 (127672764): RAC serine/threonine-protein kinase [K04456; EC 2.7.11.1]
Akt1 (127686902): RAC serine/threonine-protein kinase [K04456; EC 2.7.11.1]
Akt3 (127697194): RAC serine/threonine-protein kinase [K04456; EC 2.7.11.1]
Chuk (127687060): inhibitor of nuclear factor kappa-B kinase subunit alpha [K04467; EC 2.7.11.10]
Ccnd1 (127693475): G1/S-specific cyclin-D1 [K04503]
127678704: transforming protein RhoA-like [K04513]
Rhoa (127688540): (RefSeq) transforming protein RhoA [K04513]
Rock1 (127698095): (RefSeq) rho-associated protein kinase 1 isoform X1 [K04514; EC 2.7.11.39]
Il1b (127685905): interleukin 1 beta [K04519]
Gnao1 (127672141): (RefSeq) guanine nucleotide-binding protein G(o) subunit alpha isoform X1 [K04534]
Gnb1 (127681767): (RefSeq) guanine nucleotide-binding protein G(I)/G(S)/G(T) subunit beta-1 isoform X1 [K04536]
Gnb2 (127673391): (RefSeq) guanine nucleotide-binding protein G(I)/G(S)/G(T) subunit beta-2 [K04537]
Gnb4 (127683429): (RefSeq) guanine nucleotide-binding protein subunit beta-4 [K04538]
Gnb5 (127688806): (RefSeq) guanine nucleotide-binding protein subunit beta-5 [K04539]
127686278: guanine nucleotide-binding protein G(I)/G(S)/G(O) subunit gamma-3-like [K04540]
Gng3 (127690999): (RefSeq) guanine nucleotide-binding protein G(I)/G(S)/G(O) subunit gamma-3 [K04540]
Gng4 (127665015): (RefSeq) guanine nucleotide-binding protein G(I)/G(S)/G(O) subunit gamma-4 [K04541]
127690213: guanine nucleotide-binding protein G(I)/G(S)/G(O) subunit gamma-4-like [K04541]
Gng5 (127682578): (RefSeq) guanine nucleotide-binding protein G(I)/G(S)/G(O) subunit gamma-5 [K04542]
127684537: guanine nucleotide-binding protein G(I)/G(S)/G(O) subunit gamma-5-like [K04542]
127689520: guanine nucleotide-binding protein G(I)/G(S)/G(O) subunit gamma-5-like [K04542]
127694007: guanine nucleotide-binding protein G(I)/G(S)/G(O) subunit gamma-5-like [K04542]
127694204: guanine nucleotide-binding protein G(I)/G(S)/G(O) subunit gamma-5-like [K04542]
127696223: guanine nucleotide-binding protein G(I)/G(S)/G(O) subunit gamma-5-like [K04542]
Gng7 (127670838): (RefSeq) guanine nucleotide-binding protein G(I)/G(S)/G(O) subunit gamma-7 [K04543]
Gng8 (127684042): (RefSeq) guanine nucleotide-binding protein G(I)/G(S)/G(O) subunit gamma-8 [K04544]
Gng10 (127680830): (RefSeq) guanine nucleotide-binding protein G(I)/G(S)/G(O) subunit gamma-10 [K04545]
Gng11 (127678334): (RefSeq) guanine nucleotide-binding protein G(I)/G(S)/G(O) subunit gamma-11 [K04546]
Gng13 (127694336): (RefSeq) guanine nucleotide-binding protein G(I)/G(S)/G(O) subunit gamma-13 [K04547]
Gngt1 (127677333): (RefSeq) guanine nucleotide-binding protein G(T) subunit gamma-T1 [K04548]
Gngt2 (127693607): (RefSeq) guanine nucleotide-binding protein G(I)/G(S)/G(O) subunit gamma-T2 [K04549]
Gnai1 (127678282): (RefSeq) guanine nucleotide-binding protein G(i) subunit alpha-1 [K04630]
Gnai3 (127682810): (RefSeq) guanine nucleotide-binding protein G(i) subunit alpha-3 [K04630]
Gnai2 (127688565): (RefSeq) guanine nucleotide-binding protein G(i) subunit alpha-2 [K04630]
127684725: neuroendocrine secretory protein 55 [K04632]
127686338: guanine nucleotide-binding protein G(s) subunit alpha isoforms XLas [K04632]
127686341: guanine nucleotide-binding protein G(s) subunit alpha isoform X1 [K04632]
127689275: guanine nucleotide-binding protein G(q) subunit alpha [K04634]
Gna11 (127670814): (RefSeq) guanine nucleotide-binding protein subunit alpha-11 [K04635]
Gna13 (127693528): (RefSeq) guanine nucleotide-binding protein subunit alpha-13 isoform X1 [K04639]
Sp1 (127667326): transcription factor Sp1 [K04684]
Rps6kb2 (127692973): ribosomal protein S6 kinase beta [K04688; EC 2.7.11.1]
Rps6kb1 (127694680): ribosomal protein S6 kinase beta [K04688; EC 2.7.11.1]
Stat3 (127695139): signal transducer and activator of transcription 3 [K04692]
Bid (127679138): BH3 interacting domain death agonist [K04726]
Nfkbia (127687319): NF-kappa-B inhibitor alpha [K04734]
Rela (127692218): transcription factor p65 [K04735]
Itpr1 (127679010): inositol 1,4,5-triphosphate receptor type 1 [K04958]
Itpr2 (127679408): inositol 1,4,5-triphosphate receptor type 2 [K04959]
Itpr3 (127670232): inositol 1,4,5-triphosphate receptor type 3 [K04960]
Cxcr2 (127692708): (RefSeq) C-X-C chemokine receptor type 2 [K05050]
Il6r (127683089): interleukin 6 receptor [K05055]
Il10ra (127689144): interleukin 10 receptor alpha [K05134]
Il10rb (127666212): interleukin 10 receptor beta [K05135]
Tbk1 (127670474): TANK-binding kinase 1 [K05410; EC 2.7.11.10]
Irf3 (127669606): interferon regulatory factor 3 [K05411]
127679955: interferon alpha-12-like [K05414]
127679957: interferon alpha-12-like [K05414]
127679960: interferon alpha-11-like [K05414]
127679966: interferon alpha-12-like [K05414]
127679976: interferon alpha-1-like [K05414]
127680450: interferon alpha-12-like [K05414]
Ifnb1 (127679947): interferon beta [K05415]
Vegfa (127692337): vascular endothelial growth factor A [K05448]
Cx3cl1 (127672008): C-X3-C motif chemokine 1 [K05508]
Tap1 (127669404): ATP-binding cassette, subfamily B (MDR/TAP), member 2 [K05653; EC 7.4.2.14]
Tap2 (127669405): ATP-binding cassette, subfamily B (MDR/TAP), member 3 [K05654; EC 7.4.2.14]
Src (127686172): tyrosine-protein kinase Src [K05704; EC 2.7.10.2]
Ptk2 (127668195): focal adhesion kinase 1 [K05725; EC 2.7.10.2]
Bcar1 (127671795): breast cancer anti-estrogen resistance 1 [K05726]
Pxn (127673031): paxillin [K05760]
Plcb2 (127685738): phosphatidylinositol phospholipase C, beta [K05858; EC 3.1.4.11]
Plcb1 (127685966): phosphatidylinositol phospholipase C, beta [K05858; EC 3.1.4.11]
Plcb4 (127685968): phosphatidylinositol phospholipase C, beta [K05858; EC 3.1.4.11]
Plcb3 (127691402): phosphatidylinositol phospholipase C, beta [K05858; EC 3.1.4.11]
Creb1 (127693011): cyclic AMP-responsive element-binding protein 1 [K05870]
Ptk2b (127691379): focal adhesion kinase 2 [K05871; EC 2.7.10.2]
Ppp3r2 (127679902): serine/threonine-protein phosphatase 2B regulatory subunit [K06268]
Ppp3r1 (127696150): serine/threonine-protein phosphatase 2B regulatory subunit [K06268]
Itgav (127685526): (RefSeq) integrin alpha-V isoform X1 [K06487]
Itgb3 (127695333): (RefSeq) integrin beta-3 [K06493]
Rb1 (127691307): retinoblastoma-associated protein [K06618]
E2f3 (127664494): transcription factor E2F3 [K06620]
127680940: cyclin-dependent kinase inhibitor 2A [K06621]
Cdkn1a (127669855): cyclin-dependent kinase inhibitor 1A [K06625]
Mdm2 (127671271): E3 ubiquitin-protein ligase Mdm2 [K06643; EC 2.3.2.27]
127669409: H-2 class I histocompatibility antigen, L-D alpha chain-like isoform X1 [K06751]
127669410: H-2 class I histocompatibility antigen, Q10 alpha chain-like isoform X1 [K06751]
127669414: H-2 class I histocompatibility antigen, L-D alpha chain-like isoform X1 [K06751]
127669430: H-2 class I histocompatibility antigen, L-D alpha chain-like [K06751]
127669431: H-2 class I histocompatibility antigen, L-D alpha chain-like [K06751]
127669432: H-2 class I histocompatibility antigen, D-K alpha chain-like [K06751]
127669619: H-2 class I histocompatibility antigen, Q10 alpha chain-like isoform X1 [K06751]
127669623: RT1 class I histocompatibility antigen, AA alpha chain-like isoform X1 [K06751]
127669625: LOW QUALITY PROTEIN: H-2 class I histocompatibility antigen, Q10 alpha chain-like [K06751]
127669754: H-2 class I histocompatibility antigen, Q8 alpha chain-like [K06751]
127669755: H-2 class I histocompatibility antigen, Q8 alpha chain-like [K06751]
127669757: class I histocompatibility antigen, Non-RT1.A alpha-1 chain-like isoform X1 [K06751]
127669759: H-2 class I histocompatibility antigen, D-B alpha chain-like isoform X1 [K06751]
127669762: LOW QUALITY PROTEIN: H-2 class I histocompatibility antigen, Q10 alpha chain-like [K06751]
127669763: class I histocompatibility antigen, Non-RT1.A alpha-1 chain-like [K06751]
127669764: saoe class I histocompatibility antigen, A alpha chain-like [K06751]
127669766: class I histocompatibility antigen, Gogo-A*0501 alpha chain-like [K06751]
127669769: HLA class I histocompatibility antigen, A alpha chain-like [K06751]
127669770: class I histocompatibility antigen, Gogo-A*0101 alpha chain-like [K06751]
127669782: class I histocompatibility antigen, Gogo-A*0501 alpha chain-like isoform X1 [K06751]
127669794: H-2 class I histocompatibility antigen, D-B alpha chain-like [K06751]
127670098: popy Class I histocompatibility antigen, A-1 alpha chain-like [K06751]
127670100: LOW QUALITY PROTEIN: H-2 class I histocompatibility antigen, Q10 alpha chain-like [K06751]
Mtor (127681663): serine/threonine-protein kinase mTOR [K07203; EC 2.7.11.1]
Eif4ebp1 (127668705): eukaryotic translation initiation factor 4E binding protein 1 [K07205]
Tsc1 (127685136): tuberous sclerosis 1 [K07206]
Tsc2 (127693839): tuberous sclerosis 2 [K07207]
Rheb (127678202): (RefSeq) GTP-binding protein Rheb [K07208]
Ikbkb (127668811): inhibitor of nuclear factor kappa-B kinase subunit beta [K07209; EC 2.7.11.10]
Ikbkg (127675793): inhibitor of nuclear factor kappa-B kinase subunit gamma [K07210]
Arhgef12 (127689198): Rho guanine nucleotide exchange factor 12 [K07532]
Gnb3 (127679195): (RefSeq) guanine nucleotide-binding protein G(I)/G(S)/G(T) subunit beta-3 [K07825]
Gng2 (127691709): (RefSeq) guanine nucleotide-binding protein G(I)/G(S)/G(O) subunit gamma-2 [K07826]
Kras (127679399): (RefSeq) GTPase KRas isoform X1 [K07827]
127681645: LOW QUALITY PROTEIN: GTPase NRas-like [K07828]
Nras (127682882): (RefSeq) GTPase NRas [K07828]
Rac2 (127667509): (RefSeq) ras-related C3 botulinum toxin substrate 2 [K07860]
Rac3 (127694194): (RefSeq) ras-related C3 botulinum toxin substrate 3 isoform X1 [K07861]
Adcy1 (127696442): adenylate cyclase 1 [K08041; EC 4.6.1.1]
Adcy2 (127666926): adenylate cyclase 2 [K08042; EC 4.6.1.1]
Adcy3 (127687495): adenylate cyclase 3 [K08043; EC 4.6.1.1]
Adcy4 (127691508): adenylate cyclase 4 [K08044; EC 4.6.1.1]
Adcy5 (127665838): adenylate cyclase 5 [K08045; EC 4.6.1.1]
Adcy6 (127667497): adenylate cyclase 6 [K08046; EC 4.6.1.1]
Adcy7 (127671874): adenylate cyclase 7 [K08047; EC 4.6.1.1]
Adcy8 (127668054): adenylate cyclase 8 [K08048; EC 4.6.1.1]
Adcy9 (127694074): adenylate cyclase 9 [K08049; EC 4.6.1.1]
B2m (127685821): (RefSeq) beta-2-microglobulin [K08055]
Pdia3 (127685801): (RefSeq) protein disulfide-isomerase A3 [K08056; EC 5.3.4.1]
Calr (127672164): calreticulin [K08057]
127681078: calreticulin [K08057]
Tapbp (127669618): TAP binding protein (tapasin) [K08058]
127684206: cytochrome c, testis-specific [K08738]
Creb5 (127678636): cyclic AMP-responsive element-binding protein 5 [K09047]
Creb3l3 (127670911): cyclic AMP-responsive element-binding protein 3 [K09048]
Creb3l2 (127678477): cyclic AMP-responsive element-binding protein 3 [K09048]
Creb3 (127680718): cyclic AMP-responsive element-binding protein 3 [K09048]
Creb3l4 (127682294): cyclic AMP-responsive element-binding protein 3 [K09048]
Creb3l1 (127685629): cyclic AMP-responsive element-binding protein 3 [K09048]
Atf6b (127670071): cyclic AMP-dependent transcription factor ATF-6 beta [K09049]
E2f2 (127681484): transcription factor E2F2 [K09389]
Traf5 (127697876): TNF receptor-associated factor 5 [K09849]
Cxcl12 (127679095): C-X-C motif chemokine 12 [K10031]
Jak1 (127680989): Janus kinase 1 [K11217; EC 2.7.10.2]
Ptgs2 (127697694): prostaglandin-endoperoxide synthase 2 [K11987; EC 1.14.99.1]
Arhgef1 (127673379): Rho guanine nucleotide exchange factor 1 [K12330]
Arhgef11 (127683173): Rho guanine nucleotide exchange factor 11 [K12331]
Ccl5 (127695510): C-C motif chemokine 5 [K12499]
127693895: C-C motif chemokine 4 [K12964]
Bak1 (127669491): Bcl-2 homologous antagonist/killer [K14021]
Nfatc2 (127686307): nuclear factor of activated T-cells, cytoplasmic 2 [K17332]
Nfatc3 (127672068): nuclear factor of activated T-cells, cytoplasmic 3 [K17333]
Nfatc4 (127691493): nuclear factor of activated T-cells, cytoplasmic 4 [K17334]
Rock2 (127687452): (RefSeq) rho-associated protein kinase 2 [K17388; EC 2.7.11.39]
E2f1 (127686109): transcription factor E2F1 [K17454]
Cgas (127688784): cyclic GMP-AMP synthase [K17834; EC 2.7.7.86]
Prkcb (127696960): classical protein kinase C beta type [K19662; EC 2.7.11.13]
Prkcg (127667109): classical protein kinase C gamma type [K19663; EC 2.7.11.13]
Tapbpl (127679217): tapasin-related protein [K28445]

Name of this pathway: Human cytomegalovirus infection - Apodemus sylvaticus (European woodmouse)
KEGG pathway asyl05163
Class: Human Diseases > Infectious disease: viral

Human cytomegalovirus (HCMV) is an enveloped, double-stranded DNA virus that is a member of beta-herpesvirus family. HCMV is best known for causing significant morbidity and mortality in immunocompromised populations. As with other herpesviruses, HCMV gB and gH/gL envelope glycoproteins are essential for virus entry. HCMV gB could activate the PDGFRA, and induce activation of the oncogenic PI3-K/AKT pathway. Though it is unlikely that HCMV by itself can act as an oncogenic factor, HCMV may have an oncomodulatory role, to catalyze an oncogenic process that has already been initiated. US28, one of the four HCMV-encoded vGPCRs (US27, US28, UL33 and UL78), also has a specific role in the oncomodulatory properties. In addition, HCMV has developed numerous mechanisms for manipulating the host immune system. The virally encoded US2, US3, US6 and US11 gene products all interfere with major histocompatibility complex (MHC) class I antigen presentation. HCMV encodes several immediate early (IE) antiapoptotic proteins (IE1, IE2, vMIA and vICA). These proteins might avoid immune clearance of infected tumor cells by cytotoxic lymphocytes and NK cells.
